Arginine and proline metabolism in Erwinia carotovora subsp. atroseptica (strain SCRI 1043 / ATCC BAA-672)
Subsystem of Path2Models BMID000000140980, a genome-scale metabolic model of Erwinia carotovora subsp. atroseptica (strain SCRI 1043 / ATCC BAA-672). It holds 53 reactions and 70 genes.
The model assigns no subsystems; reactions are grouped by the KEGG pathway of their KEGG reaction, so a group may be only a fragment of its pathway. Arrows are two-way because the pipeline did not curate directions.

1. L-Glutamate:ammonia ligase (ADP-forming) (MNXR32767_i), EC 6.3.1.2
   H(+) + L-glutamine zwitterion + ADP + phosphate <=> NH4(+) + ATP + L-glutamate  (intracellular)
   Genes: ECA0029 or MetaCyc_GJNB_32_MONOMER

2. L-Glutamate:NADP+ oxidoreductase (deaminating) (MNXR33333_i), EC 1.4.1.13, 1.4.1.2, 1.4.1.3, 1.4.1.4
   H2O + NADP(+) + L-glutamate <=> H(+) + NH4(+) + 2-oxoglutarate + NADPH  (intracellular)
   Genes: ECA0051 or ECA0311 or ECA0312 or ECA2543 or ECA4485 or MetaCyc_GJNB_54_MONOMER or MetaCyc_GJNB_328_MONOMER or MetaCyc_GJNB_329_MONOMER

3. N2-Acetyl-L-ornithine:2-oxoglutarate aminotransferase (MNXR30610_i), EC 2.6.1.11
   2-oxoglutarate + N(2)-acetyl-L-ornithine zwitterion <=> 2-acetamido-5-oxopentanoate + L-glutamate  (intracellular)
   Genes: ECA4065 or MetaCyc_GJNB_4149_MONOMER

4. N-acetyl-L-glutamate-5-semialdehyde:NADP+ 5-oxidoreductase (phosphrylating) (MNXR571_i), EC 1.2.1.38
   H(+) + N-acetyl-L-gamma-glutamyl phosphate(3-) + NADPH <=> 2-acetamido-5-oxopentanoate + NADP(+) + phosphate  (intracellular)
   Genes: ECA0192 or MetaCyc_GJNB_193_MONOMER

5. (S)-1-pyrroline-5-carboxylate:NADP+ oxidoreductase (MNXR32829_i), EC 1.5.1.12
   2 H2O + (S)-1-pyrroline-5-carboxylate + NADP(+) <=> H(+) + NADPH + L-glutamate  (intracellular)
   Genes: ECA4217 or MetaCyc_GJNB_4306_MONOMER

6. (S)-1-pyrroline-5-carboxylate:NAD+ oxidoreductase (MNXR32068_i), EC 1.5.1.-, 1.5.1.12
   2 H2O + (S)-1-pyrroline-5-carboxylate + NAD(+) <=> H(+) + NADH(2-) + L-glutamate  (intracellular)
   Genes: ECA4217

7. acetyl-CoA:L-glutamate N-acetyltransferase (MNXR30582_i), EC 2.1.4.1, 2.3.1.1
   H(+) + CoA + N-acetyl-L-glutamate(2-) <=> acetyl-CoA(4-) + L-glutamate  (intracellular)
   Genes: ECA0999 or MetaCyc_GJNB_1024_MONOMER

8. L-erythro-4-hydroxyglutamate:2-oxoglutarate aminotransferase (MNXR59766_i), EC 2.6.1.1, 2.6.1.23
   2-oxoglutarate + 4-hydroxy-L-glutamate(1-) <=> L-glutamate + D-4-hydroxy-2-oxoglutarate  (intracellular)
   Genes: ECA2543 or ECA4485 or ECA3117

9. D-Aspartate:2-oxoglutarate aminotransferase (MNXR59767_i), EC 2.6.1.21
   4-hydroxy-L-glutamate(1-) + oxaloacetate <=> D-4-hydroxy-2-oxoglutarate + D-aspartate(1-)  (intracellular)
   Genes: ECA3117 or ECA2543 or ECA4485

10. D-4-Hydroxy-2-oxoglutarate glyoxylate-lyase (MNXR56317_i), EC 4.1.1.3, 4.1.2.14, 4.1.3.16
   pyruvate + glyoxylate <=> D-4-hydroxy-2-oxoglutarate  (intracellular)
   Genes: ECA2478

11. L-Glutamate 5-semialdehyde:NAD+ oxidoreductase (MNXR32297_i), EC 1.5.1.12
   H2O + L-glutamic 5-semialdehyde zwitterion + NAD(+) <=> 2 H(+) + NADH(2-) + L-glutamate  (intracellular)
   Genes: ECA4217

12. ATP:L-glutamate 5-phosphotransferase (MNXR32778_i), EC 2.7.2.11
   ATP + L-glutamate <=> L-gamma-glutamyl phosphate(2-) + ADP  (intracellular)
   Genes: ECA3463 or MetaCyc_GJNB_3532_MONOMER

13. L-glutamate-5-semialdehyde:NADP+ 5-oxidoreductase (phosphorylating) (MNXR2454_i), EC 1.2.1.41
   H(+) + L-gamma-glutamyl phosphate(2-) + NADPH <=> L-glutamic 5-semialdehyde zwitterion + NADP(+) + phosphate  (intracellular)
   Genes: ECA3462 or MetaCyc_GJNB_3531_MONOMER

14. L-Ornithine:2-oxo-acid aminotransferase (MNXR32762_i), EC 2.6.1.13
   L-ornithinium(1+) + 2-oxoglutarate <=> L-glutamic 5-semialdehyde zwitterion + L-glutamate  (intracellular)
   Genes: MetaCyc_GJNB_1580_MONOMER

15. R03314 (MNXR2453_i)
   H(+) + H2O + (S)-1-pyrroline-5-carboxylate <=> L-glutamic 5-semialdehyde zwitterion  (intracellular)

16. putrescine:2-oxoglutarate aminotransferase (MNXR32288_i), EC 2.6.1.29, 2.6.1.82
   putrescine + 2-oxoglutarate <=> 4-ammoniobutanal + L-glutamate  (intracellular)
   Genes: ECA1543 or MetaCyc_GJNB_1580_MONOMER

17. 4-aminobutanal:NAD+ 1-oxidoreductase (MNXR337_i), EC 1.2.1.-, 1.2.1.19, 1.2.1.3
   H2O + 4-ammoniobutanal + NAD(+) <=> 2 H(+) + NADH(2-) + 4-aminobutanoate  (intracellular)
   Genes: ECA1542 or MetaCyc_GJNB_1579_MONOMER

18. L-Proline:NAD+ 5-oxidoreductase (MNXR4062_i), EC 1.5.1.2, 1.5.99.8
   H(+) + H(+) + NADH(2-) + (S)-1-pyrroline-5-carboxylate <=> L-proline + NAD(+)  (intracellular)
   Genes: ECA3628 or ECA4217

19. trans-4-Hydroxy-L-proline:NAD+ 5-oxidoreductase (MNXR3011_i), EC 1.5.1.12, 1.5.1.2
   H(+) + H(+) + NADH(2-) + 1-pyrroline-3-hydroxy-5-carboxylate <=> NAD(+) + trans-4-hydroxy-L-proline zwitterion  (intracellular)
   Genes: ECA3628

20. trans-4-Hydroxy-L-proline:NADP+ 5-oxidoreductase (MNXR3012_i), EC 1.5.1.12, 1.5.1.2
   H(+) + H(+) + NADPH + 1-pyrroline-3-hydroxy-5-carboxylate <=> NADP(+) + trans-4-hydroxy-L-proline zwitterion  (intracellular)
   Genes: ECA3628

21. trans-4-Hydroxy-L-proline:(acceptor) oxidoreductase (MNXR59472_i), EC 1.5.-.-, 1.5.1.12, 1.5.99.8
   H(+) + FADH2 + 1-pyrroline-3-hydroxy-5-carboxylate <=> trans-4-hydroxy-L-proline zwitterion + FAD  (intracellular)
   Genes: ECA3628

22. L-Proline:NADP+ 5-oxidoreductase (MNXR55820_i), EC 1.5.1.2
   2 H(+) + (S)-1-pyrroline-5-carboxylate + NADPH <=> L-proline + NADP(+)  (intracellular)
   Genes: ECA3628 or ECA4217 or MetaCyc_GJNB_3702_MONOMER

23. L-1-Pyrroline-3-hydroxy-5-carboxylate:NADP+ oxidoreductase (MNXR26535_i), EC 1.5.1.12
   2 H2O + NADP(+) + 1-pyrroline-3-hydroxy-5-carboxylate <=> H(+) + 4-hydroxy-L-glutamate(1-) + NADPH  (intracellular)
   Genes: ECA4217

24. L-1-Pyrroline-3-hydroxy-5-carboxylate:NAD+ oxidoreductase (MNXR26532_i), EC 1.5.1.-, 1.5.1.12
   2 H2O + NAD(+) + 1-pyrroline-3-hydroxy-5-carboxylate <=> H(+) + NADH(2-) + 4-hydroxy-L-glutamate(1-)  (intracellular)
   Genes: ECA4217 or MetaCyc_GJNB_4306_MONOMER

25. L-erythro-4-Hydroxyglutamate:NAD+ oxidoreductase (MNXR54919_i), EC 1.5.1.12, 1.5.99.8
   H2O + L-4-hydroxyglutamate semialdehyde + NAD(+) <=> 2 H(+) + NADH(2-) + 4-hydroxy-L-glutamate(1-)  (intracellular)
   Genes: ECA4217

26. L-glutamate:NAD+ oxidoreductase (deaminating) (MNXR32818_i), EC 1.4.1.2, 1.4.1.3, 1.4.1.4
   H2O + NAD(+) + L-glutamate <=> H(+) + NADH(2-) + NH4(+) + 2-oxoglutarate  (intracellular)
   Genes: ECA0051 or ECA0311 or ECA0312 or ECA2543 or ECA4485

27. N2-succinyl-L-ornithine:2-oxoglutarate 5-aminotransferase (MNXR32423_i), EC 2.6.1.81
   N(2)-succinyl-L-ornithinate(1-) + 2-oxoglutarate <=> N-succinyl-L-glutamic 5-semialdehyde(2-) + L-glutamate  (intracellular)
   Genes: MetaCyc_GJNB_4149_MONOMER

28. L-Glutamine amidohydrolase (MNXR32746_i), EC 1.4.1.13, 1.4.7.1, 3.5.1.2, 3.5.1.38, 4.3.3.6, 6.3.5.4, 6.3.5.5
   H2O + L-glutamine zwitterion <=> NH4(+) + L-glutamate  (intracellular)
   Genes: ECA0029 or MetaCyc_GJNB_328_MONOMER or MetaCyc_GJNB_329_MONOMER or MetaCyc_GJNB_1360_MONOMER or MetaCyc_GJNB_3946_MONOMER or MetaCyc_GJNB_3947_MONOMER

29. N2-Acetyl-L-ornithine:L-glutamate N-acetyltransferase (MNXR33559_i), EC 2.3.1.35
   L-ornithinium(1+) + N-acetyl-L-glutamate(2-) <=> N(2)-acetyl-L-ornithine zwitterion + L-glutamate  (intracellular)
   Genes: ECA0191

30. N2-Acetyl-L-ornithine amidohydrolase (MNXR437_i), EC 3.5.1.14, 3.5.1.16
   H2O + N(2)-acetyl-L-ornithine zwitterion <=> L-ornithinium(1+) + acetate  (intracellular)
   Genes: ECA0191 or MetaCyc_GJNB_192_MONOMER

31. Carbamoyl-phosphate:L-ornithine carbamoyltransferase (MNXR3940_i), EC 2.1.3.3
   H(+) + L-citrulline zwitterion + phosphate <=> L-ornithinium(1+) + carbamoyl phosphate(2-)  (intracellular)
   Genes: ECA0384 or MetaCyc_GJNB_401_MONOMER

32. L-ornithine carboxy-lyase (putrescine-forming) (MNXR3986_i), EC 4.1.1.17
   H(+) + L-ornithinium(1+) <=> putrescine + CO(2)  (intracellular)
   Genes: ECA0967 or MetaCyc_GJNB_4198_MONOMER or MetaCyc_GJNB_992_MONOMER

33. S-adenosyl-L-methionine carboxy-lyase [(5-deoxy-5-adenosyl)(3-aminopropyl)methylsulfonium-forming] (MNXR484_i), EC 4.1.1.50
   H(+) + S-adenosyl-L-methionine <=> CO(2) + S-adenosylmethioninaminium  (intracellular)
   Genes: ECA3334 or MetaCyc_GJNB_3390_MONOMER

34. S-adenosylmethioninamine:putrescine 3-aminopropyltransferase (MNXR4892_i), EC 2.5.1.16
   H(+) + spermidine(3+) + 5'-S-methyl-5'-thioadenosine <=> putrescine + S-adenosylmethioninaminium  (intracellular)
   Genes: ECA3333 or MetaCyc_GJNB_3389_MONOMER

35. S-adenosylmethioninamine:spermidine 3-aminopropyltransferase (MNXR4895_i), EC 2.5.1.16, 2.5.1.22
   H(+) + 5'-S-methyl-5'-thioadenosine + spermine(4+) <=> spermidine(3+) + S-adenosylmethioninaminium  (intracellular)
   Genes: ECA3333 or MetaCyc_GJNB_3389_MONOMER

36. N-Carbamoylputrescine amidohydrolase (MNXR6619_i), EC 3.5.1.53
   2 H(+) + N-carbamoylputrescinium(1+) + H2O <=> putrescine + CO(2) + NH4(+)  (intracellular)
   Genes: ECA4274 or MetaCyc_GJNB_4369_MONOMER

37. L-arginine carboxy-lyase (agmatine-forming) (MNXR778_i), EC 4.1.1.19
   H(+) + L-argininium(1+) <=> CO(2) + agmatinium(2+)  (intracellular)
   Genes: ECA3918 or MetaCyc_GJNB_3993_MONOMER

38. Agmatine iminohydrolase (MNXR6639_i), EC 3.5.3.12
   H2O + agmatinium(2+) <=> N-carbamoylputrescinium(1+) + NH4(+)  (intracellular)
   Genes: ECA4273 or MetaCyc_GJNB_4368_MONOMER

39. urea-1-carboxylate amidohydrolase (MNXR681_i), EC 3.5.1.54
   3 H(+) + urea-1-carboxylate + H2O <=> 2 CO(2) + 2 NH4(+)  (intracellular)
   Genes: ECA2141 or MetaCyc_GJNB_1388_MONOMER or MetaCyc_GJNB_1389_MONOMER or MetaCyc_GJNB_4580_MONOMER or MetaCyc_GJNB_4581_MONOMER or MetaCyc_GJNB_1957_MONOMER

40. ATP:carbamate phosphotransferase (MNXR1064_i), EC 2.7.2.2
   2 H(+) + carbamoyl phosphate(2-) + ADP <=> CO(2) + NH4(+) + ATP  (intracellular)

41. N2-succinyl-L-arginine iminohydrolase (decarboxylating) (MNXR4763_i), EC 2.6.1.69, 3.5.3.23
   2 H(+) + N(2)-(3-carboxylatopropionyl)-L-arginine(1-) + 2 H2O <=> N(2)-succinyl-L-ornithinate(1-) + CO(2) + 2 NH4(+)  (intracellular)

42. L-ornithine ammonia-lyase (cyclizing; L-proline-forming) (MNXR3985_i), EC 4.3.1.12
   L-ornithinium(1+) <=> L-proline + NH4(+)  (intracellular)
   Genes: ECA2039 or MetaCyc_GJNB_2080_MONOMER

43. 4-Guanidinobutanamide amidohydrolase (MNXR55041_i), EC 3.5.1.4
   H2O + 4-guanidiniumylbutanamide(1+) <=> 4-guanidinobutanoic acid zwitterion + NH4(+)  (intracellular)
   Genes: MetaCyc_GJNB_2182_MONOMER or MetaCyc_GJNB_3567_MONOMER

44. L-proline:(acceptor) oxidoreductase (MNXR56693_i), EC 1.5.99.8
   H(+) + AH2 + (S)-1-pyrroline-5-carboxylate <=> L-proline + an oxidized electron acceptor  (intracellular)
   Genes: ECA4217 or ECA3628

45. N-acetyl-L-citrulline amidohydrolase (MNXR8886_i), EC 3.5.1.16, 3.5.1.-
   H2O + N-acetyl-L-citrullinate <=> L-citrulline zwitterion + acetate  (intracellular)
   Genes: ECA0191 or MetaCyc_GJNB_192_MONOMER

46. L-Citrulline:L-aspartate ligase (AMP-forming) (MNXR783_i), EC 6.3.4.5
   H(+) + diphosphate(3-) + AMP + (N(omega)-L-arginino)succinate(1-) <=> L-citrulline zwitterion + ATP + L-aspartate(1-)  (intracellular)
   Genes: ECA0104 or MetaCyc_GJNB_106_MONOMER

47. N-succinyl-L-glutamate amidohydrolase (MNXR32394_i), EC 3.5.1.96
   succinate(2-) + L-glutamate <=> N-(3-carboxylatopropanoyl)-L-glutamate(3-) + H2O  (intracellular)

48. N-succinyl-L-glutamate 5-semialdehyde:NAD+ oxidoreductase (MNXR4831_i), EC 1.2.1.71
   2 H(+) + NADH(2-) + N-(3-carboxylatopropanoyl)-L-glutamate(3-) <=> N-succinyl-L-glutamic 5-semialdehyde(2-) + H2O + NAD(+)  (intracellular)
   Genes: MetaCyc_GJNB_1496_MONOMER

49. N2-(D-1-carboxyethyl)-L-arginine:NAD+ oxidoreductase (L-arginine-forming) (MNXR6357_i), EC 1.5.1.11
   H2O + D-octopine dizwitterion + NAD(+) <=> H(+) + NADH(2-) + pyruvate + L-argininium(1+)  (intracellular)
   Genes: MetaCyc_GJNB_4196_MONOMER

50. 2-(Nomega-L-arginino)succinate arginine-lyase (fumarate-forming) (MNXR782_i), EC 4.3.2.1
   L-argininium(1+) + fumarate(2-) <=> (N(omega)-L-arginino)succinate(1-)  (intracellular)
   Genes: ECA0194 or MetaCyc_GJNB_195_MONOMER

51. N4-Acetylaminobutanal:NAD+ oxidoreductase (MNXR3689_i), EC 1.2.1.3
   2 H(+) + NADH(2-) + 4-acetamidobutanoate <=> 4-acetamidobutanal + H2O + NAD(+)  (intracellular)
   Genes: MetaCyc_GJNB_1496_MONOMER

52. ATP:N-acetyl-L-glutamate 5-phosphotransferase (MNXR382_i), EC 2.7.2.8
   ATP + N-acetyl-L-glutamate(2-) <=> N-acetyl-L-gamma-glutamyl phosphate(3-) + ADP  (intracellular)
   Genes: ECA0193 or MetaCyc_GJNB_194_MONOMER

53. Urea:carbon-dioxide ligase (ADP-forming) (MNXR5299_i), EC 6.3.4.6
   H(+) + urea-1-carboxylate + ADP + phosphate <=> urea + ATP + bicarbonate  (intracellular)
   Genes: ECA1917 or ECA2142

Genes: ECA0104, MetaCyc_GJNB_106_MONOMER, ECA0194, MetaCyc_GJNB_195_MONOMER, ECA0051, ECA0311, ECA0312, ECA2543, ECA4485, MetaCyc_GJNB_54_MONOMER, MetaCyc_GJNB_328_MONOMER, MetaCyc_GJNB_329_MONOMER, ECA0029, MetaCyc_GJNB_32_MONOMER, ECA4217, MetaCyc_GJNB_4306_MONOMER, ECA3333, MetaCyc_GJNB_3389_MONOMER, ECA3334, MetaCyc_GJNB_3390_MONOMER, ECA0384, MetaCyc_GJNB_401_MONOMER, ECA0999, MetaCyc_GJNB_1024_MONOMER, ECA0193, MetaCyc_GJNB_194_MONOMER, ECA0192, MetaCyc_GJNB_193_MONOMER, ECA4065, MetaCyc_GJNB_4149_MONOMER, ECA0191, MetaCyc_GJNB_192_MONOMER, ECA3628, MetaCyc_GJNB_3702_MONOMER, ECA3117, ECA2478, ECA3918, MetaCyc_GJNB_3993_MONOMER, ECA4273, MetaCyc_GJNB_4368_MONOMER, ECA4274, MetaCyc_GJNB_4369_MONOMER, ECA0967, MetaCyc_GJNB_4198_MONOMER, MetaCyc_GJNB_992_MONOMER, ECA3463, MetaCyc_GJNB_3532_MONOMER, ECA3462, MetaCyc_GJNB_3531_MONOMER, ECA1543, MetaCyc_GJNB_1580_MONOMER, ECA1542, MetaCyc_GJNB_1579_MONOMER, ECA1917, ECA2142, ECA2141, MetaCyc_GJNB_1388_MONOMER, MetaCyc_GJNB_1389_MONOMER, MetaCyc_GJNB_4580_MONOMER, MetaCyc_GJNB_4581_MONOMER, MetaCyc_GJNB_1957_MONOMER, ECA2039, MetaCyc_GJNB_2080_MONOMER, MetaCyc_GJNB_1360_MONOMER, MetaCyc_GJNB_3946_MONOMER, MetaCyc_GJNB_3947_MONOMER, MetaCyc_GJNB_4196_MONOMER, MetaCyc_GJNB_1496_MONOMER, MetaCyc_GJNB_2182_MONOMER, MetaCyc_GJNB_3567_MONOMER